One subsystem of EMBL GEMs Mesonia phycicola DSM 21425, a genome-scale metabolic model of Mesonia phycicola DSM 21425: 5 reactions and 2 genes.
The model file names no subsystems; reactions are grouped by the subsystem or pathway that their identifiers have in BiGG, VMH, KEGG or MetaCyc, so a group may be only a fragment of its pathway.

1. Allantoinase, EC 3.5.2.5
   Allantoin + H2O → Allantoate + H+  (cytosol)
   Genes: WP_073152883.1

2. GLYCL 2, EC 2.1.2.10
   CO2 + 5,10-Methylenetetrahydrofolate + NADH + Ammonium → Glycine + NAD+ + 5,6,7,8-Tetrahydrofolate  (cytosol)
   Genes: WP_073148379.1

3. Nitrite Reductase (Ubiquinole-8, periplasm)
   3 Ubiquinol-8 [cytosol] + 2 H+ [periplasm] + Nitrite [periplasm] → 3 Ubiquinone-8 [cytosol] + 2 H2O [periplasm] + Ammonium [periplasm]

4. Nitrite Reductase (Menaquinole-8, periplasm)
   3 Menaquinol 8 [cytosol] + 2 H+ [periplasm] + Nitrite [periplasm] → 3 Menaquinone 8 [cytosol] + 2 H2O [periplasm] + Ammonium [periplasm]

5. Ureidoglycolate hydrolase, EC 3.5.3.19
   2 H+ + H2O + (-)-Ureidoglycolate → CO2 + Glyoxylate + 2 Ammonium  (cytosol)

Genes: WP_073152883.1, WP_073148379.1

Subsystem: Nitrogen metabolism